Pentose and glucuronate interconversion in Thalassospira xianhensis MCCC 1A02616

Class: Carbohydrate metabolism. Proteins placed by automatic annotation (unreviewed entries).

Member: mannonate dehydratase (EC 4.2.1.8). Genes: uxuA (TH5_16475, A0A367UB92)
  D-mannonate = 2-dehydro-3-deoxy-D-gluconate + H2O [RHEA:20097]
